EMBL GEMs Acholeplasma granularum ATCC 19168: Valine, leucine and isoleucine degradation
Organism: Acholeplasma granularum ATCC 19168
3 reactions.
The model file names no subsystems; reactions are grouped by the subsystem or pathway that their identifiers have in BiGG, VMH, KEGG or MetaCyc, so a group may be only a fragment of its pathway.

- H2O + Trans-2-Methylbut-2-enoyl-CoA <-> (S)-3-Hydroxy-2-methylbutyryl-CoA in the cytosol. 2 Methylprop 2 enoyl CoA  2 Methylbut 2 enoyl CoA (EC 4.2.1.17), no gene assigned.
- Nicotinamide adenine dinucleotide + (S)-3-Hydroxy-2-methylbutyryl-CoA <-> H+ + Nicotinamide adenine dinucleotide - reduced + 2-Methyl-3-acetoacetyl-CoA in the cytosol. 3 hydroxyacyl CoA dehydrogenase  2 Methylacetoacetyl CoA (EC 1.1.1.35), no gene assigned.
- Coenzyme A + 2-Methyl-3-acetoacetyl-CoA -> Acetyl-CoA + Propanoyl-CoA in the cytosol. 2-Methylacetyl-CoA thiolase (EC 2.3.1.9), no gene assigned.